Amino acids and related molecules in Kribbella catacumbae DSM 19601
Subsystem of EMBL GEMs Kribbella catacumbae DSM 19601, a genome-scale metabolic model of Kribbella catacumbae DSM 19601. It holds 12 reactions and 8 genes.
The model file names no subsystems; reactions are grouped by the subsystem or pathway that their identifiers have in BiGG, VMH, KEGG or MetaCyc, so a group may be only a fragment of its pathway.

reaction | equation | compartment | EC | gene rule | PMID
Arginase | L-Arginine + H2O => Urea + L Ornithine | cytosol | 3.5.3.1 | WP_020385482.1 | -
Ornithine carbamoyltransferase | Carbamoyl phosphate + L Ornithine <=> L-Citrulline + H+ + Phosphate | cytosol | 2.1.3.3 | WP_020384978.1 | -
Ornithine transaminase | 2-Oxoglutarate + L Ornithine => L-Glutamate + L-Glutamate 5-semialdehyde | cytosol | 2.6.1.13 | WP_020390542.1 | -
D alanyl aminopeptidase | D-Alanyl-D-alanine + H2O => 2 D-Alanine | extracellular space | 3.4.13.22 | WP_020392490.1 | -
Dihydroxy acid dehydratase  2 3 dihydroxy 3 methylpentanoate | (R)-2,3-Dihydroxy-3-methylpentanoate => H2O + R 2 Oxo 3 methylpentanoate | cytosol | - | WP_020385131.1 | -
Isoleucine dehydrogenase | H2O + L-Isoleucine + NAD+ <=> H+ + NADH + Ammonium + R 2 Oxo 3 methylpentanoate | cytosol | 1.4.1.20, 1.4.1.9 | - | -
Gamma glutamyltransferase | Reduced glutathione + H2O <=> Cys-Gly + L-Glutamate | extracellular space | 3.4.19, 3.4.19.13 | WP_020386193.1 | -
Imidazolonepropionase | H2O + 4-Imidazolone-5-propanoate => N-Formimidoyl-L-glutamate | cytosol | 3.5.2, 3.5.2.7 | WP_020390210.1 | -
Phosphoribosyl AMP cyclohydrolase | H+ + H2O + 1-(5-Phosphoribosyl)-AMP => 1-(5-Phosphoribosyl)-5-[(5-phosphoribosylamino)methylideneamino]imidazole-4-carboxamide | cytosol | 3.5.4.19 | WP_020388800.1 | -
5 deoxyribos 5 ylhomocysteinase | H2O + S-Ribosyl-L-homocysteine => L-Homocysteine + D-Ribose | cytosol | 4.4.1.21 | - | -
Sulfinoalanine decarboxylase | L-Cysteate => CO2 + Taurine | cytosol | 4.1.1.15, 4.1.1.29 | - | -
O succinylhomoserine lyase  methanethiol | O-Succinyl-L-homoserine + Methanethiol => H+ + L-Methionine + Succinate | cytosol | 4.2.99.9 | - | -

Genes: WP_020385482.1, WP_020392490.1, WP_020385131.1, WP_020386193.1, WP_020390210.1, WP_020384978.1, WP_020390542.1, WP_020388800.1